# Biotin metabolism - Chamaea fasciata (wrentit)
KEGG pathway cfai00780
Organism: Chamaea fasciata (wrentit) (Eukaryotes > Animals > Birds > Passeriformes)
Genes are placed on KEGG's reference pathway by orthology. The organism may not use every step.
Only part of this genome's gene assignments is listed here.
Class: Metabolism > Metabolism of cofactors and vitamins

Reactions
* Malonyl-[acp] methyl ester => 3-Ketoglutaryl-[acp] methyl ester. Malonyl-[acp] methyl ester + Malonyl-[acyl-carrier protein] <=> 3-Ketoglutaryl-[acp] methyl ester + CO2 + Acyl-carrier protein (R10115, EC 2.3.1.179). Catalysed by 3-oxoacyl-[acyl-carrier-protein] synthase II: OXSM (136295639).
* Glutaryl-[acp] methyl ester => 3-Ketopimeloyl-[acp] methyl ester. Glutaryl-[acp] methyl ester + Malonyl-[acyl-carrier protein] <=> 3-Ketopimeloyl-[acp] methyl ester + CO2 + Acyl-carrier protein (R10119, EC 2.3.1.179). Catalysed by 3-oxoacyl-[acyl-carrier-protein] synthase II: OXSM.
* Biotin => Biotinyl-5'-AMP. ATP + Biotin <=> Diphosphate + Biotinyl-5'-AMP (R01074, EC 6.3.4.10, 6.3.4.11, 6.3.4.15, 6.3.4.9). Catalysed by biotin---protein ligase: HLCS (136285689).
* Biotinyl-5'-AMP => Holo-[carboxylase]. Biotinyl-5'-AMP + Apo-[carboxylase] <=> AMP + Holo-[carboxylase] (R05145, EC 6.3.4.10, 6.3.4.11, 6.3.4.15, 6.3.4.9). Catalysed by biotin---protein ligase: HLCS.
* Biocytin => L-Lysine + Biotin. Biocytin + H2O <=> Biotin + L-Lysine (R01077, EC 3.5.1.12). Catalysed by biotinidase: BTD (136296129).
